One subsystem of EMBL GEMs Acinetobacter qingfengensis ANC 4671, a genome-scale metabolic model of Acinetobacter qingfengensis ANC 4671: 4 reactions and 4 genes.
The model file names no subsystems; reactions are grouped by the subsystem or pathway that their identifiers have in BiGG, VMH, KEGG or MetaCyc, so a group may be only a fragment of its pathway.

1. FMNH2 dependent monooxygenase
   Reduced FMN + O2 + Taurine → Aminoacetaldehyde + FMN + H+ + H2O + Sulfite  (cytosol)
   Genes: WP_070069820.1

2. Aminoacetaldehyde oxidation
   Aminoacetaldehyde + H2O + NAD+ → Glycine + 2 H+ + NADH  (cytosol)
   Genes: WP_070069690.1

3. Sulfite reductase (NADPH2), EC 1.8.1.2
   5 H+ + 3 NADPH + Sulfite → 3 H2O + Hydrogen sulfide + 3 NADP+  (cytosol)
   Genes: WP_070068510.1 and WP_070069170.1

4. Metanesulfonate reductase  NADPH2, EC 1.8.2.2
   3 H2O + 3 NADP+ + Methanethiol ⇌ 4 H+ + Methanesulfonate + 3 NADPH  (cytosol)

Subsystem: Sulfur metabolism